# RNA processing > RNA modification > dihydrouridylation > tRNA dihydrouridine synthase

Organism: Oryza sativa ssp. japonica
Source: MapMan bin assignment (PLAZA 5.0)

Genes assigned to this bin (4):
LOC4334955, LOC4335364, LOC4342049, LOC4336488

Identifier: 16.5.4.1
Parent bin: RNA processing > RNA modification > dihydrouridylation
